Organism: Mycoplana dimorpha. Proteins placed by automatic annotation (unreviewed entries).

Sub-pathway: (S)-dihydroorotate from bicarbonate
Step 1 of 3: carbamoyl-phosphate synthase (glutamine-hydrolyzing) (EC 6.3.5.5); glutaminase (EC 3.5.1.2). Genes: carA (C7449_10727, A0A2T5B0W2)
  hydrogencarbonate + L-glutamine + 2 ATP + H2O = carbamoyl phosphate + L-glutamate + 2 ADP + phosphate + 2 H(+) [RHEA:18633]
  L-glutamine + H2O = L-glutamate + NH4(+) [RHEA:15889]
Step 1 of 3: carbamoyl-phosphate synthase (glutamine-hydrolyzing) (EC 6.3.5.5); carbamoyl-phosphate synthase (ammonia) (EC 6.3.4.16). Genes: carB (C7449_10731, A0A2T5B0W6)
  hydrogencarbonate + L-glutamine + 2 ATP + H2O = carbamoyl phosphate + L-glutamate + 2 ADP + phosphate + 2 H(+) [RHEA:18633]
  hydrogencarbonate + NH4(+) + 2 ATP = carbamoyl phosphate + 2 ADP + phosphate + 2 H(+) [RHEA:18029]
Step 2 of 3: aspartate carbamoyltransferase (EC 2.1.3.2). Genes: pyrB (C7449_101564, A0A2T5BIW6)
  carbamoyl phosphate + L-aspartate = N-carbamoyl-L-aspartate + phosphate + H(+) [RHEA:20013]
Step 3 of 3: dihydroorotase (EC 3.5.2.3). Genes: pyrC (C7449_102275, A0A2T5BEW0)
  (S)-dihydroorotate + H2O = N-carbamoyl-L-aspartate + H(+) [RHEA:24296]

Sub-pathway: orotate from (S)-dihydroorotate (quinone route)
Step 1 of 1: dihydroorotate dehydrogenase (quinone) (EC 1.3.5.2). Genes: pyrD (C7449_102511, A0A2T5BF65)
  (S)-dihydroorotate + a quinone = orotate + a quinol [RHEA:30187]

Sub-pathway: UMP from orotate
Step 1 of 2: orotate phosphoribosyltransferase (EC 2.4.2.10). Genes: pyrE (C7449_102437, A0A2T5BFA5)
  orotidine 5'-phosphate + diphosphate = orotate + 5-phospho-alpha-D-ribose 1-diphosphate [RHEA:10380]
Step 2 of 2: orotidine-5'-phosphate decarboxylase (EC 4.1.1.23). Genes: pyrF (C7449_102348, A0A2T5BER0)
  orotidine 5'-phosphate + H(+) = UMP + CO2 [RHEA:11596]

Pathway: UMP biosynthesis via de novo pathway (pyrimidine metabolism) in Mycoplana dimorpha.
